One subsystem of Path2Models BMID000000140835, a genome-scale metabolic model of Zea mays: 1 reaction and 1 gene.
The model assigns no subsystems; reactions are grouped by the KEGG pathway of their KEGG reaction, so a group may be only a fragment of its pathway. Arrows are two-way because the pipeline did not curate directions.

1. sedoheptulose-7-phosphate:D-glyceraldehyde-3-phosphate glycolaldehydetransferase, EC 2.2.1.-, 2.2.1.1
   sedoheptulose 7-phosphate(2-) + 1-deoxy-1-imino-D-erythrose 4-phosphate ⇌ 3-amino-3-deoxy-D-fructose 6-phosphate + D-ribose 5-phosphate  (intracellular)
   Genes: LOC100279513

Subsystem: Biosynthesis of ansamycins